SIRT2: predicted functional interactions
Reactome functional interaction network. Organism: Homo sapiens.

- SIRT2 has a predicted functional interaction (classifier score) with CDC20 (0.91), CDK2 (0.89), FZR1 (0.91), HDAC6 (0.88), HSPA8 (0.89), HSPD1 (0.89), PLA2G4A (0.92), SARS1 (0.89), SIRT1 (0.96), XPO1 (0.89).